Organism: Eragrostis tef
Source: PlantRegMap (part 3 of 7)
Method: promoter scan with the factor's binding motif, no further support

Genes with the motif in their promoter, continued:
maker-scaffold740-augustus-gene-1.27, maker-scaffold8-snap-gene-0.60, maker-scaffold35-snap-gene-0.31, maker-scaffold7005-snap-gene-1.15, maker-scaffold5547-augustus-gene-0.44, maker-scaffold1170-augustus-gene-1.34, maker-scaffold5087-snap-gene-0.32, maker-scaffold4264-augustus-gene-0.29, snap_masked-scaffold707-abinit-gene-0.20, maker-scaffold7842-snap-gene-1.45, augustus_masked-scaffold5527-abinit-gene-0.0, augustus_masked-C8458805-abinit-gene-0.0, maker-scaffold5856-snap-gene-0.51, snap_masked-scaffold21987-abinit-gene-0.1, augustus_masked-scaffold19327-abinit-gene-0.0, maker-scaffold2804-snap-gene-1.23, snap_masked-scaffold972-abinit-gene-0.22, maker-scaffold2236-snap-gene-1.62, maker-scaffold2913-augustus-gene-3.33, maker-scaffold578-snap-gene-1.33, maker-scaffold2024-snap-gene-0.23, snap_masked-scaffold1818-abinit-gene-0.15, maker-scaffold624-augustus-gene-0.39, augustus_masked-scaffold7214-abinit-gene-0.6, maker-scaffold6641-augustus-gene-0.29,
maker-scaffold5780-snap-gene-1.81, maker-scaffold159-augustus-gene-1.43, maker-scaffold3572-augustus-gene-0.37, maker-scaffold5635-augustus-gene-0.31, snap_masked-scaffold5473-abinit-gene-1.3, maker-scaffold3601-augustus-gene-1.16, maker-scaffold3881-augustus-gene-0.9, maker-scaffold6207-snap-gene-0.32, maker-scaffold1743-augustus-gene-1.28, maker-scaffold3167-snap-gene-0.50, maker-scaffold2437-snap-gene-0.23, maker-scaffold196-snap-gene-1.32, maker-scaffold202-augustus-gene-1.31, maker-scaffold4151-augustus-gene-0.33, maker-scaffold2510-snap-gene-0.35, snap_masked-scaffold8360-abinit-gene-0.20, maker-scaffold3061-augustus-gene-0.32, maker-scaffold4397-augustus-gene-0.24, maker-scaffold7671-augustus-gene-0.3, maker-scaffold1820-snap-gene-0.51, maker-scaffold7162-snap-gene-0.24, maker-scaffold5482-snap-gene-1.65, maker-scaffold17126-augustus-gene-0.9, maker-scaffold3427-augustus-gene-0.18, maker-scaffold2475-augustus-gene-0.28,
maker-scaffold2074-snap-gene-2.47, maker-scaffold822-snap-gene-1.55, snap_masked-scaffold6847-abinit-gene-0.26, maker-scaffold6435-augustus-gene-0.46, maker-scaffold2975-snap-gene-3.44, maker-scaffold5018-snap-gene-0.38, maker-scaffold6117-snap-gene-0.23, maker-scaffold495-snap-gene-0.43, maker-scaffold1761-snap-gene-0.27, maker-scaffold206-snap-gene-0.26, maker-scaffold5062-augustus-gene-0.38, maker-scaffold2112-snap-gene-1.36, maker-scaffold3064-snap-gene-0.24, snap_masked-scaffold3591-abinit-gene-0.29, maker-scaffold3423-snap-gene-0.50, snap_masked-scaffold3785-abinit-gene-0.29, maker-scaffold4802-augustus-gene-1.21, snap_masked-scaffold6345-abinit-gene-0.20, maker-scaffold500-snap-gene-0.49, maker-scaffold6915-augustus-gene-0.33, snap_masked-scaffold4349-abinit-gene-1.26, snap_masked-scaffold636-abinit-gene-2.20, maker-scaffold4363-snap-gene-0.17, augustus_masked-scaffold324-abinit-gene-2.1, snap_masked-scaffold1662-abinit-gene-0.20,
augustus_masked-scaffold8745-abinit-gene-0.0, augustus_masked-scaffold1305-abinit-gene-1.6, maker-scaffold203-augustus-gene-0.30, maker-scaffold4122-snap-gene-1.40, maker-scaffold4151-augustus-gene-1.20, augustus_masked-scaffold5062-abinit-gene-2.10, maker-scaffold1795-snap-gene-1.53, maker-scaffold7202-snap-gene-0.37, maker-scaffold17555-augustus-gene-0.17, maker-scaffold538-snap-gene-0.18, maker-scaffold4591-augustus-gene-0.41, maker-scaffold20465-augustus-gene-0.8, snap_masked-scaffold453-abinit-gene-1.21, maker-scaffold3284-snap-gene-0.31, maker-scaffold3688-snap-gene-2.43, maker-scaffold2871-augustus-gene-3.27, snap_masked-scaffold3475-abinit-gene-0.22, snap_masked-scaffold1064-abinit-gene-1.28, maker-scaffold5712-augustus-gene-0.31, maker-scaffold2816-augustus-gene-0.37, snap_masked-scaffold115-abinit-gene-0.24, maker-scaffold1822-augustus-gene-1.36, snap_masked-scaffold4749-abinit-gene-0.31, augustus_masked-C8355291-abinit-gene-0.0, maker-scaffold5386-augustus-gene-0.13,
snap_masked-scaffold2077-abinit-gene-0.17, maker-scaffold1119-snap-gene-1.36, snap_masked-scaffold955-abinit-gene-1.19, maker-scaffold592-snap-gene-0.29, maker-scaffold2268-augustus-gene-0.8, augustus_masked-scaffold8713-abinit-gene-0.2, maker-scaffold442-snap-gene-3.20, maker-C8336743-snap-gene-0.3, augustus_masked-scaffold1701-abinit-gene-0.0, augustus_masked-scaffold2433-abinit-gene-0.4, snap_masked-scaffold1088-abinit-gene-0.3, maker-scaffold253-snap-gene-1.37, maker-scaffold776-snap-gene-0.31, maker-scaffold3541-augustus-gene-0.41, maker-scaffold1341-augustus-gene-0.26, maker-scaffold1197-snap-gene-2.35, maker-scaffold4608-augustus-gene-0.34, maker-scaffold460-snap-gene-1.40, maker-scaffold1300-snap-gene-1.59, snap_masked-scaffold4829-abinit-gene-0.39, maker-scaffold13036-snap-gene-0.6, maker-scaffold4349-augustus-gene-2.43, maker-scaffold1137-snap-gene-0.37, maker-scaffold3131-snap-gene-0.11, maker-scaffold3230-snap-gene-1.13,
augustus_masked-scaffold1952-abinit-gene-0.2, maker-scaffold4860-snap-gene-0.35, maker-scaffold2066-augustus-gene-0.42, augustus_masked-scaffold4359-abinit-gene-2.1, maker-scaffold2063-augustus-gene-1.33, maker-scaffold1701-augustus-gene-2.32, maker-scaffold4406-augustus-gene-2.17, maker-scaffold3602-augustus-gene-0.35, maker-scaffold1824-augustus-gene-0.42, maker-scaffold3061-snap-gene-0.45, maker-scaffold3809-augustus-gene-1.45, maker-scaffold7689-snap-gene-0.61, maker-scaffold5281-augustus-gene-0.12, maker-scaffold12566-augustus-gene-0.19, maker-scaffold2060-snap-gene-0.17, maker-scaffold4452-augustus-gene-1.41, maker-scaffold1001-snap-gene-1.11, snap_masked-scaffold2710-abinit-gene-0.25, maker-scaffold3244-snap-gene-1.37, maker-scaffold10471-snap-gene-0.30, maker-scaffold1734-snap-gene-0.38, snap_masked-scaffold1375-abinit-gene-0.12, maker-scaffold285-snap-gene-0.20, maker-scaffold3548-augustus-gene-1.52, maker-scaffold118-augustus-gene-0.25,
maker-scaffold941-augustus-gene-1.27, augustus_masked-scaffold5841-abinit-gene-2.10, snap_masked-scaffold1794-abinit-gene-0.14, augustus_masked-scaffold2598-abinit-gene-1.4, maker-scaffold1935-augustus-gene-1.23, maker-scaffold13282-augustus-gene-0.11, maker-scaffold11-snap-gene-1.32, maker-scaffold6548-augustus-gene-0.16, maker-scaffold11062-snap-gene-0.21, snap_masked-scaffold11489-abinit-gene-0.4, maker-scaffold2092-augustus-gene-1.21, maker-scaffold8800-augustus-gene-0.41, maker-scaffold7856-snap-gene-0.35, maker-scaffold1897-snap-gene-0.16, maker-scaffold4599-snap-gene-0.49, maker-scaffold5210-augustus-gene-0.27, maker-scaffold330-snap-gene-1.54, maker-scaffold4519-snap-gene-0.36, snap_masked-scaffold3392-abinit-gene-0.26, maker-scaffold196-snap-gene-0.41, maker-scaffold7686-augustus-gene-1.48, maker-scaffold23-augustus-gene-1.38, maker-scaffold7054-snap-gene-0.6, snap_masked-scaffold10732-abinit-gene-0.3, augustus_masked-scaffold51-abinit-gene-1.0,
maker-scaffold2737-augustus-gene-2.15, maker-scaffold2760-snap-gene-1.45, maker-scaffold5004-augustus-gene-0.13, maker-scaffold11989-augustus-gene-0.30, maker-scaffold652-snap-gene-0.23, snap_masked-scaffold887-abinit-gene-0.9, maker-scaffold2737-snap-gene-1.49, maker-scaffold11631-augustus-gene-0.5, maker-scaffold1808-augustus-gene-1.25, maker-scaffold3732-augustus-gene-1.12, maker-scaffold3550-snap-gene-0.33, maker-scaffold5971-snap-gene-0.19, maker-scaffold9990-augustus-gene-0.2, maker-scaffold493-snap-gene-0.30, augustus_masked-scaffold171-abinit-gene-1.15, maker-scaffold6647-augustus-gene-0.51, augustus_masked-scaffold3990-abinit-gene-0.5, maker-scaffold1980-augustus-gene-0.30, maker-scaffold1725-augustus-gene-0.20, maker-scaffold1798-snap-gene-0.52, snap_masked-scaffold28-abinit-gene-0.11, maker-scaffold3442-snap-gene-0.32, maker-scaffold3967-snap-gene-0.22, maker-scaffold5440-augustus-gene-0.26, maker-scaffold5973-augustus-gene-1.16,
augustus_masked-scaffold789-abinit-gene-1.2, maker-scaffold6243-augustus-gene-0.36, maker-scaffold3907-snap-gene-0.36, maker-scaffold2551-snap-gene-0.35, maker-scaffold5824-snap-gene-0.24, maker-scaffold9204-augustus-gene-0.16, snap_masked-scaffold4012-abinit-gene-0.40, augustus_masked-scaffold2966-abinit-gene-0.3, maker-scaffold322-augustus-gene-0.26, augustus_masked-scaffold993-abinit-gene-0.5, maker-scaffold1628-augustus-gene-1.59, maker-scaffold4546-snap-gene-0.43, maker-scaffold4053-snap-gene-0.44, augustus_masked-scaffold3306-abinit-gene-1.9, maker-scaffold2700-snap-gene-0.30, maker-scaffold5062-augustus-gene-2.42, augustus_masked-scaffold3771-abinit-gene-0.2, maker-scaffold105-augustus-gene-1.46, augustus_masked-scaffold14164-abinit-gene-0.1, maker-scaffold5601-snap-gene-2.41, maker-scaffold1536-snap-gene-2.53, augustus_masked-scaffold3866-abinit-gene-0.13, augustus_masked-scaffold51-abinit-gene-0.14, maker-scaffold2212-augustus-gene-0.42, maker-scaffold12628-snap-gene-0.20,
maker-scaffold2958-augustus-gene-1.26, snap_masked-scaffold4640-abinit-gene-0.18, maker-scaffold1614-snap-gene-2.25, maker-scaffold1609-snap-gene-1.8, maker-scaffold1508-augustus-gene-1.41, snap_masked-scaffold867-abinit-gene-1.8, maker-scaffold4795-snap-gene-2.11, augustus_masked-scaffold5700-abinit-gene-0.4, maker-scaffold4514-snap-gene-0.20, snap_masked-scaffold181-abinit-gene-3.24, maker-scaffold7075-snap-gene-0.33, snap_masked-scaffold9387-abinit-gene-0.14, maker-scaffold10090-snap-gene-0.14, augustus_masked-scaffold5601-abinit-gene-2.11, snap_masked-scaffold7493-abinit-gene-0.6, maker-scaffold4022-snap-gene-0.27, maker-scaffold4562-augustus-gene-0.14, maker-scaffold5502-snap-gene-0.21, maker-scaffold8955-augustus-gene-0.8, snap_masked-scaffold2816-abinit-gene-0.30, maker-scaffold6847-augustus-gene-0.40, augustus_masked-scaffold2706-abinit-gene-0.11, snap_masked-scaffold10297-abinit-gene-0.16, maker-scaffold46-snap-gene-0.42, maker-scaffold1080-snap-gene-0.35,
maker-scaffold7349-snap-gene-0.34, maker-scaffold2448-snap-gene-0.28, augustus_masked-scaffold9223-abinit-gene-0.4, maker-scaffold1261-snap-gene-0.35, maker-scaffold904-snap-gene-0.50, maker-scaffold3544-snap-gene-0.25, maker-scaffold68-snap-gene-0.32, maker-scaffold1376-augustus-gene-1.29, maker-scaffold2270-snap-gene-0.29, maker-scaffold404-snap-gene-6.42, maker-scaffold5841-augustus-gene-1.48, maker-scaffold1456-augustus-gene-2.31, maker-scaffold9611-snap-gene-0.33, maker-scaffold2667-augustus-gene-0.19, maker-scaffold3858-augustus-gene-0.39, snap_masked-scaffold504-abinit-gene-2.28, maker-scaffold987-augustus-gene-0.13, maker-scaffold3306-snap-gene-0.40, augustus_masked-scaffold3997-abinit-gene-1.5, augustus_masked-scaffold3387-abinit-gene-0.8, snap_masked-scaffold13304-abinit-gene-0.6, snap_masked-scaffold9393-abinit-gene-0.17, snap_masked-scaffold4029-abinit-gene-0.7, maker-scaffold1559-snap-gene-0.22, maker-scaffold2070-snap-gene-0.48,
maker-scaffold2975-augustus-gene-3.33, maker-scaffold2341-snap-gene-0.38, augustus_masked-scaffold710-abinit-gene-0.8, maker-scaffold1710-augustus-gene-2.18, maker-scaffold3701-augustus-gene-0.36, maker-scaffold3560-augustus-gene-2.34, maker-scaffold1361-augustus-gene-1.49, maker-scaffold7182-snap-gene-0.15, maker-scaffold440-augustus-gene-0.22, maker-scaffold3456-snap-gene-0.22, augustus_masked-scaffold233-abinit-gene-0.6, maker-scaffold7388-augustus-gene-0.59, maker-scaffold725-augustus-gene-0.38, snap_masked-scaffold5547-abinit-gene-0.24, maker-scaffold2108-snap-gene-0.9, maker-scaffold699-augustus-gene-0.20, maker-scaffold3990-augustus-gene-0.24, maker-scaffold3677-snap-gene-0.44, maker-scaffold16056-augustus-gene-0.14, maker-scaffold2638-snap-gene-2.33, maker-scaffold4723-augustus-gene-1.42, maker-scaffold7167-augustus-gene-0.42, maker-scaffold4222-augustus-gene-0.37, snap_masked-scaffold4992-abinit-gene-0.22, maker-scaffold2176-snap-gene-0.38,
maker-scaffold103-snap-gene-0.54, maker-scaffold6383-snap-gene-0.35, maker-scaffold1832-snap-gene-1.44, maker-scaffold324-augustus-gene-0.26, augustus_masked-scaffold1147-abinit-gene-0.4, maker-scaffold8154-snap-gene-0.26, maker-scaffold62-augustus-gene-0.33, maker-scaffold482-augustus-gene-0.32, snap_masked-scaffold827-abinit-gene-1.7, maker-scaffold2074-augustus-gene-3.37, maker-scaffold2204-augustus-gene-1.29, maker-scaffold492-augustus-gene-0.19, snap_masked-scaffold1904-abinit-gene-0.26, maker-scaffold1260-augustus-gene-1.25, maker-scaffold1156-augustus-gene-0.34, maker-scaffold4205-augustus-gene-0.25, maker-scaffold17543-augustus-gene-0.10, augustus_masked-scaffold5154-abinit-gene-0.6, snap_masked-scaffold3039-abinit-gene-0.19, maker-scaffold4789-snap-gene-0.26, snap_masked-scaffold6916-abinit-gene-0.10, snap_masked-scaffold6769-abinit-gene-0.20, maker-scaffold7349-augustus-gene-1.36, maker-scaffold3872-augustus-gene-0.11, maker-scaffold578-augustus-gene-1.30,
maker-scaffold2874-augustus-gene-0.13, maker-scaffold8755-snap-gene-0.11, maker-scaffold466-snap-gene-0.39, maker-scaffold9643-snap-gene-0.20, snap_masked-scaffold4747-abinit-gene-0.7, snap_masked-scaffold3521-abinit-gene-0.10, snap_masked-scaffold738-abinit-gene-3.21, maker-scaffold10406-snap-gene-0.6, maker-scaffold973-augustus-gene-3.37, maker-scaffold3908-augustus-gene-1.35, maker-scaffold9167-augustus-gene-0.21, maker-scaffold8466-snap-gene-0.52, maker-scaffold9036-snap-gene-0.21, augustus_masked-scaffold2163-abinit-gene-0.7, maker-scaffold4435-augustus-gene-0.43, maker-scaffold8184-augustus-gene-0.13, augustus_masked-C8386811-abinit-gene-0.0, maker-scaffold2400-augustus-gene-2.38, maker-scaffold616-snap-gene-2.62, maker-scaffold3501-snap-gene-0.14, snap_masked-C8423447-abinit-gene-0.1, maker-scaffold77-snap-gene-1.39, maker-scaffold4802-snap-gene-1.35, maker-scaffold2345-augustus-gene-1.26, augustus_masked-scaffold6517-abinit-gene-1.0,
maker-scaffold7463-snap-gene-0.24, maker-scaffold6892-snap-gene-0.24, maker-scaffold5629-snap-gene-0.11, maker-scaffold10236-snap-gene-0.46, snap_masked-scaffold5153-abinit-gene-0.35, augustus_masked-scaffold4752-abinit-gene-2.1, augustus_masked-scaffold7994-abinit-gene-0.2, maker-scaffold404-snap-gene-1.38, snap_masked-scaffold159-abinit-gene-0.20, maker-scaffold1279-augustus-gene-0.19, maker-scaffold560-snap-gene-0.37, maker-scaffold1290-augustus-gene-1.27, maker-scaffold5345-snap-gene-0.44, maker-scaffold16494-snap-gene-0.17, snap_masked-scaffold6270-abinit-gene-0.20, maker-scaffold2660-snap-gene-0.26, maker-scaffold4918-snap-gene-1.38, maker-scaffold7349-augustus-gene-0.30, snap_masked-scaffold5973-abinit-gene-0.20, augustus_masked-scaffold6770-abinit-gene-0.3, snap_masked-scaffold7863-abinit-gene-0.5, maker-scaffold1309-snap-gene-1.33, maker-scaffold11922-augustus-gene-0.25, maker-scaffold827-snap-gene-0.45, maker-scaffold7856-augustus-gene-1.26,
maker-scaffold6031-augustus-gene-0.61, snap_masked-scaffold389-abinit-gene-0.27, maker-scaffold401-snap-gene-1.40, maker-scaffold19718-snap-gene-0.7, maker-scaffold3336-augustus-gene-0.29, maker-scaffold8435-snap-gene-0.22, augustus_masked-scaffold2693-abinit-gene-0.1, maker-scaffold100-augustus-gene-0.34, maker-scaffold370-augustus-gene-2.34, maker-scaffold1801-augustus-gene-0.24, snap_masked-scaffold282-abinit-gene-0.23, maker-scaffold461-augustus-gene-2.31, augustus_masked-scaffold20117-abinit-gene-0.0, maker-scaffold4495-snap-gene-0.27, maker-scaffold1365-snap-gene-1.57, augustus_masked-scaffold968-abinit-gene-0.5, snap_masked-scaffold5772-abinit-gene-0.10, maker-scaffold5503-snap-gene-0.15, augustus_masked-scaffold5018-abinit-gene-1.0, maker-scaffold732-augustus-gene-0.22, maker-scaffold5059-augustus-gene-0.11, maker-scaffold1039-augustus-gene-0.43, maker-scaffold7030-snap-gene-0.54, maker-scaffold1402-augustus-gene-0.41, maker-scaffold8817-augustus-gene-0.15,
maker-scaffold504-snap-gene-0.25, augustus_masked-scaffold5866-abinit-gene-0.11, maker-scaffold2811-snap-gene-1.18, maker-scaffold1915-snap-gene-1.50, snap_masked-scaffold1905-abinit-gene-0.28, maker-scaffold1208-augustus-gene-0.35, maker-scaffold9129-augustus-gene-0.9, maker-scaffold296-augustus-gene-1.42, maker-scaffold4012-snap-gene-0.53, snap_masked-scaffold2301-abinit-gene-2.21, maker-scaffold4455-snap-gene-0.28, maker-scaffold62-snap-gene-1.45, maker-scaffold4893-snap-gene-0.43, maker-scaffold3682-augustus-gene-0.23, maker-scaffold4249-snap-gene-1.36, maker-scaffold240-snap-gene-0.40, maker-scaffold297-augustus-gene-1.41, maker-scaffold587-augustus-gene-1.44, maker-scaffold6238-augustus-gene-0.31, maker-scaffold3829-augustus-gene-2.13, maker-scaffold4945-snap-gene-0.58, maker-scaffold3868-snap-gene-0.36, maker-scaffold2404-augustus-gene-1.46, maker-scaffold5473-augustus-gene-0.18, maker-scaffold4349-snap-gene-1.41,
maker-scaffold3323-snap-gene-1.53, augustus_masked-scaffold2560-abinit-gene-0.1, maker-scaffold3379-snap-gene-1.14, maker-scaffold624-snap-gene-1.37, maker-scaffold130-snap-gene-1.21, snap_masked-scaffold4175-abinit-gene-1.12, maker-scaffold1869-augustus-gene-0.19, augustus_masked-scaffold6447-abinit-gene-0.1, maker-scaffold4675-augustus-gene-1.18, maker-scaffold233-snap-gene-1.37, maker-scaffold5079-snap-gene-1.19, maker-scaffold5499-snap-gene-0.31, maker-scaffold3560-augustus-gene-1.33, maker-scaffold525-augustus-gene-3.41, augustus_masked-scaffold7458-abinit-gene-0.3, maker-scaffold118-snap-gene-0.26, snap_masked-scaffold2319-abinit-gene-0.22, maker-scaffold815-augustus-gene-1.34, maker-scaffold2261-augustus-gene-0.33, maker-scaffold5319-snap-gene-0.36, maker-scaffold5181-snap-gene-0.36, augustus_masked-scaffold3280-abinit-gene-1.6, maker-scaffold7765-augustus-gene-0.37, maker-scaffold5067-augustus-gene-0.27, maker-scaffold11984-snap-gene-0.7,
maker-scaffold5643-augustus-gene-1.25, maker-scaffold1147-augustus-gene-0.22, maker-scaffold1490-augustus-gene-2.38, maker-scaffold2799-snap-gene-0.27, maker-scaffold5445-augustus-gene-1.31, maker-scaffold3768-augustus-gene-1.10, snap_masked-scaffold10341-abinit-gene-0.9, maker-scaffold2868-snap-gene-1.58, augustus_masked-scaffold7686-abinit-gene-1.1, maker-scaffold955-augustus-gene-0.33, maker-scaffold6473-augustus-gene-0.10, maker-scaffold292-snap-gene-0.46, maker-scaffold5140-augustus-gene-0.26, maker-scaffold9972-augustus-gene-1.37, maker-scaffold7545-augustus-gene-0.40, maker-scaffold10604-snap-gene-0.29, maker-scaffold1636-augustus-gene-3.18, maker-scaffold2309-augustus-gene-0.8, maker-scaffold1489-augustus-gene-0.32, maker-scaffold4397-snap-gene-0.29, maker-scaffold566-snap-gene-0.38, maker-scaffold1314-snap-gene-2.47, maker-scaffold640-snap-gene-1.24, augustus_masked-scaffold14753-abinit-gene-0.0, augustus_masked-scaffold1359-abinit-gene-0.2,
maker-scaffold1654-snap-gene-0.36, maker-scaffold3287-augustus-gene-0.32, maker-scaffold17729-augustus-gene-0.12, augustus_masked-scaffold1165-abinit-gene-0.6, maker-scaffold1136-snap-gene-1.16, maker-scaffold10996-snap-gene-0.42, maker-scaffold1069-snap-gene-1.37, maker-scaffold18230-snap-gene-0.2, maker-scaffold17-augustus-gene-1.41, maker-scaffold3007-snap-gene-1.50, maker-scaffold4369-snap-gene-0.32, maker-scaffold1180-augustus-gene-0.43, maker-scaffold3389-snap-gene-0.25, snap_masked-scaffold9927-abinit-gene-0.9, maker-scaffold7196-augustus-gene-0.16, maker-scaffold5218-snap-gene-0.32, maker-scaffold7613-augustus-gene-0.37, maker-scaffold157-snap-gene-1.19, maker-scaffold4577-augustus-gene-0.13, snap_masked-scaffold3705-abinit-gene-1.34, maker-scaffold588-augustus-gene-0.32, maker-scaffold10562-snap-gene-0.11, augustus_masked-scaffold5996-abinit-gene-0.5, maker-scaffold2660-augustus-gene-0.22, maker-scaffold10320-augustus-gene-0.8,
maker-scaffold4671-augustus-gene-1.39, maker-scaffold4647-augustus-gene-1.37, maker-scaffold2386-augustus-gene-1.35, maker-scaffold5332-augustus-gene-0.24, snap_masked-scaffold9125-abinit-gene-0.8, snap_masked-scaffold10177-abinit-gene-0.5, maker-scaffold4911-snap-gene-0.32, maker-scaffold5866-augustus-gene-0.35, maker-scaffold2868-snap-gene-1.52, maker-scaffold13740-snap-gene-0.19, maker-scaffold520-augustus-gene-0.21, maker-scaffold66-augustus-gene-0.13, maker-scaffold5709-augustus-gene-0.31, maker-scaffold105-augustus-gene-2.53, maker-scaffold8800-augustus-gene-0.42, maker-scaffold1946-snap-gene-1.65, maker-scaffold3714-augustus-gene-3.14, maker-scaffold3338-augustus-gene-1.22, maker-scaffold1604-snap-gene-0.26, maker-scaffold3455-augustus-gene-0.33, maker-scaffold383-augustus-gene-1.23, maker-scaffold219-augustus-gene-1.34, maker-scaffold1587-snap-gene-0.31, maker-scaffold434-augustus-gene-2.15, maker-scaffold4057-augustus-gene-0.31,
maker-scaffold1508-snap-gene-1.52, maker-scaffold11317-augustus-gene-0.9, augustus_masked-scaffold1691-abinit-gene-0.1, snap_masked-scaffold808-abinit-gene-0.11, augustus_masked-scaffold1039-abinit-gene-0.9, maker-scaffold1543-augustus-gene-0.36, maker-scaffold9447-augustus-gene-0.21, maker-scaffold3913-augustus-gene-0.10, maker-scaffold4407-snap-gene-0.26, maker-scaffold2739-snap-gene-1.31, maker-scaffold553-snap-gene-4.39, maker-scaffold3767-snap-gene-1.32, maker-scaffold1667-augustus-gene-0.39, augustus_masked-scaffold3682-abinit-gene-2.10, maker-scaffold3140-augustus-gene-1.45, maker-scaffold6137-augustus-gene-0.29, maker-scaffold3039-augustus-gene-1.32, maker-scaffold139-snap-gene-0.20, maker-scaffold1561-snap-gene-0.40, augustus_masked-scaffold4895-abinit-gene-0.7, maker-scaffold358-snap-gene-1.15, maker-scaffold4570-augustus-gene-0.31, augustus_masked-scaffold2871-abinit-gene-1.12, maker-scaffold10288-augustus-gene-1.13, snap_masked-scaffold5609-abinit-gene-0.27,
maker-scaffold6374-augustus-gene-0.30, maker-scaffold966-augustus-gene-0.31, snap_masked-scaffold1497-abinit-gene-1.7, maker-scaffold2199-snap-gene-1.39, maker-scaffold4272-augustus-gene-0.22, maker-scaffold7085-augustus-gene-0.43, maker-scaffold2697-snap-gene-1.44, maker-scaffold7787-augustus-gene-0.29, augustus_masked-scaffold2802-abinit-gene-0.0, maker-scaffold6444-augustus-gene-0.19, maker-scaffold3337-augustus-gene-1.14, maker-scaffold1407-augustus-gene-0.27, maker-scaffold7462-augustus-gene-0.34, augustus_masked-scaffold6562-abinit-gene-0.0, maker-scaffold4686-augustus-gene-0.26, maker-scaffold9611-augustus-gene-0.25, snap_masked-scaffold279-abinit-gene-0.6, augustus_masked-scaffold6072-abinit-gene-1.2, snap_masked-scaffold9036-abinit-gene-0.13, maker-scaffold890-augustus-gene-1.23, maker-scaffold5700-augustus-gene-0.16, maker-scaffold1505-snap-gene-0.14, maker-scaffold3648-snap-gene-2.20, maker-scaffold3161-snap-gene-0.63, maker-scaffold15035-augustus-gene-0.6,
snap_masked-scaffold4733-abinit-gene-0.28, maker-scaffold72-snap-gene-1.35, maker-scaffold1913-augustus-gene-1.38, augustus_masked-scaffold2837-abinit-gene-0.1, maker-scaffold2777-snap-gene-1.51, maker-scaffold131-snap-gene-0.31, snap_masked-scaffold515-abinit-gene-0.28, augustus_masked-scaffold3770-abinit-gene-0.0, maker-scaffold3091-augustus-gene-0.40, maker-scaffold271-snap-gene-0.46, snap_masked-scaffold502-abinit-gene-0.17, maker-scaffold416-snap-gene-3.31, maker-scaffold2408-augustus-gene-0.24, augustus_masked-scaffold4351-abinit-gene-0.7, maker-scaffold203-snap-gene-0.38, maker-scaffold18341-snap-gene-0.13, augustus_masked-scaffold9162-abinit-gene-0.16, maker-scaffold4316-snap-gene-0.33, maker-scaffold5972-snap-gene-0.8, maker-scaffold1297-augustus-gene-0.39, maker-scaffold13666-snap-gene-0.53, maker-scaffold1753-snap-gene-0.36, maker-scaffold493-augustus-gene-0.25, maker-scaffold10575-snap-gene-0.10, maker-scaffold26-snap-gene-0.23,
maker-scaffold2991-augustus-gene-1.34, maker-scaffold667-snap-gene-0.30, maker-scaffold1476-augustus-gene-0.38, maker-scaffold955-snap-gene-2.53, maker-scaffold10083-snap-gene-0.18, augustus_masked-scaffold16737-abinit-gene-0.0, maker-scaffold1327-augustus-gene-5.39, augustus_masked-scaffold1057-abinit-gene-0.1, maker-scaffold7530-snap-gene-0.25, maker-scaffold346-snap-gene-1.47, maker-scaffold460-snap-gene-0.35, maker-scaffold5306-snap-gene-1.40, maker-scaffold5659-snap-gene-0.50, maker-scaffold6266-augustus-gene-0.23, maker-scaffold3955-augustus-gene-0.17, maker-scaffold4647-snap-gene-1.51, maker-scaffold6739-snap-gene-0.14, maker-scaffold2097-augustus-gene-0.20, augustus_masked-scaffold2055-abinit-gene-0.10, maker-scaffold1313-snap-gene-0.49, maker-scaffold343-snap-gene-1.31, maker-scaffold2079-augustus-gene-0.32, maker-scaffold1846-augustus-gene-0.45, maker-scaffold610-augustus-gene-2.53, maker-scaffold1697-snap-gene-0.37,
maker-scaffold3872-snap-gene-0.16, snap_masked-scaffold2116-abinit-gene-1.17, maker-scaffold4156-augustus-gene-0.41, maker-scaffold1758-snap-gene-4.25, maker-scaffold4684-snap-gene-0.15, augustus_masked-scaffold21551-abinit-gene-0.0, snap_masked-C8506019-abinit-gene-0.1, maker-scaffold2055-snap-gene-0.44, maker-scaffold9276-snap-gene-1.51, maker-scaffold4018-snap-gene-0.20, maker-scaffold371-augustus-gene-1.39, maker-scaffold3215-snap-gene-0.34, snap_masked-scaffold304-abinit-gene-3.21, maker-scaffold10297-snap-gene-0.47, maker-scaffold8988-augustus-gene-0.24, augustus_masked-scaffold3349-abinit-gene-0.9, maker-scaffold1595-augustus-gene-1.19, maker-scaffold2371-augustus-gene-0.33, maker-scaffold1543-snap-gene-1.18, maker-scaffold763-snap-gene-0.33, maker-scaffold5768-augustus-gene-1.29, maker-scaffold2616-augustus-gene-0.19, augustus_masked-scaffold1079-abinit-gene-0.3, maker-scaffold1142-augustus-gene-0.32, snap_masked-scaffold8794-abinit-gene-0.8,
maker-scaffold3349-snap-gene-0.37, maker-scaffold11043-augustus-gene-0.13, maker-scaffold366-augustus-gene-1.44, maker-scaffold4637-augustus-gene-1.28, maker-scaffold1404-snap-gene-1.32, snap_masked-scaffold1946-abinit-gene-0.26, maker-scaffold9522-snap-gene-0.10, maker-scaffold974-augustus-gene-1.32, maker-scaffold163-snap-gene-0.13, maker-scaffold4564-snap-gene-0.44, maker-scaffold2906-snap-gene-1.39, maker-scaffold6761-snap-gene-0.33, maker-scaffold746-snap-gene-0.55, maker-scaffold15907-snap-gene-0.15, maker-scaffold5695-augustus-gene-0.33, augustus_masked-scaffold3524-abinit-gene-1.1, maker-scaffold9831-snap-gene-0.25, maker-scaffold608-augustus-gene-0.27, maker-scaffold9608-snap-gene-0.32, maker-scaffold6628-snap-gene-0.15, maker-scaffold8601-snap-gene-0.39, maker-scaffold4520-augustus-gene-1.28, maker-scaffold555-augustus-gene-1.46, maker-scaffold342-augustus-gene-0.25, maker-scaffold1003-augustus-gene-1.34,
snap_masked-scaffold4231-abinit-gene-0.16, maker-scaffold3512-snap-gene-1.18, maker-scaffold2578-augustus-gene-0.32, maker-scaffold2400-snap-gene-0.39, maker-scaffold3462-augustus-gene-0.26, augustus_masked-scaffold3942-abinit-gene-1.10, augustus_masked-scaffold10362-abinit-gene-0.0, maker-scaffold2890-augustus-gene-1.35, maker-scaffold692-snap-gene-1.22, augustus_masked-scaffold699-abinit-gene-3.5, augustus_masked-scaffold2444-abinit-gene-0.2, maker-scaffold2369-augustus-gene-0.39, augustus_masked-scaffold803-abinit-gene-1.14, maker-scaffold19506-snap-gene-0.0, maker-scaffold164-snap-gene-0.20, maker-scaffold7673-augustus-gene-0.11, maker-scaffold1303-snap-gene-0.41, maker-scaffold4508-snap-gene-0.49, maker-scaffold827-snap-gene-1.19, snap_masked-scaffold3794-abinit-gene-0.29, snap_masked-scaffold8761-abinit-gene-0.3, maker-scaffold2138-augustus-gene-1.29, maker-scaffold6245-snap-gene-0.26, maker-scaffold552-augustus-gene-0.36, maker-scaffold3705-snap-gene-3.54,
maker-scaffold3958-augustus-gene-3.28, maker-scaffold4709-snap-gene-1.28, maker-scaffold4552-augustus-gene-0.29, maker-scaffold1004-augustus-gene-1.27, maker-scaffold10108-snap-gene-0.15, maker-scaffold2455-augustus-gene-0.11, maker-scaffold9144-augustus-gene-0.17, maker-scaffold9869-snap-gene-0.32, maker-scaffold4564-augustus-gene-0.35, maker-scaffold2244-snap-gene-0.54, maker-scaffold362-snap-gene-0.35, maker-scaffold20583-snap-gene-0.13, maker-scaffold4509-snap-gene-0.37, maker-scaffold10697-snap-gene-0.9, maker-scaffold3643-snap-gene-0.32, snap_masked-scaffold2097-abinit-gene-0.19, maker-scaffold1906-augustus-gene-2.39, augustus_masked-scaffold2984-abinit-gene-0.4, maker-scaffold1083-snap-gene-3.30, maker-scaffold582-augustus-gene-0.29, maker-scaffold4556-snap-gene-0.34, maker-scaffold4776-snap-gene-0.13, maker-scaffold2227-augustus-gene-1.37, maker-scaffold9947-snap-gene-0.28, maker-scaffold6210-snap-gene-0.17,
augustus_masked-scaffold3412-abinit-gene-2.10, snap_masked-scaffold5841-abinit-gene-3.12, maker-scaffold2759-augustus-gene-0.18, maker-scaffold5784-snap-gene-0.36, snap_masked-scaffold7458-abinit-gene-0.11, maker-scaffold5960-augustus-gene-0.36, maker-scaffold1582-augustus-gene-0.16, maker-scaffold2244-augustus-gene-2.28, maker-scaffold482-snap-gene-1.26, maker-scaffold1848-augustus-gene-0.15, maker-scaffold6084-augustus-gene-0.29, maker-scaffold7823-snap-gene-0.45, maker-scaffold3714-augustus-gene-1.27, maker-scaffold2368-augustus-gene-2.15, snap_masked-scaffold7874-abinit-gene-0.9, augustus_masked-scaffold8814-abinit-gene-0.5, maker-scaffold6345-snap-gene-1.38, maker-scaffold7413-augustus-gene-0.31, maker-scaffold2074-augustus-gene-3.34, snap_masked-scaffold781-abinit-gene-3.30, maker-scaffold1794-snap-gene-1.44, maker-scaffold1892-snap-gene-2.14, maker-scaffold711-augustus-gene-0.33, maker-scaffold3039-snap-gene-1.34, maker-scaffold7208-augustus-gene-0.23

Regulon: maker-scaffold7926-augustus-gene-0.14 targets
